Target: Marchf5
Organism: Rattus norvegicus (translated from human by orthology)
Identifier: F7FGS9

Regulation collected from pathway and interaction resources:
1. Marchf5 inhibits Marchf5 [BioGRID, HINT, HPRD, HPRD-phos, SIGNOR; PMID 26476016, 16874301, 35459736]
2. A0A0G2JSI8 regulates transcription of Marchf5 [HTRIdb; PMID 20610535]
3. Binding partners, no direction known: Denr [HINT, SPIKE; PMID 16874301, 16936636]; Ubc [DOMINO, SPIKE; PMID 16874301]; Ube2d1 [BioGRID, HINT; PMID 36136752, 19741096, 33657094]; Ube2d2 [BioGRID, HINT; PMID 31819032, 19741096, 22308378, 23727017, 29643511, 31368599, 35459736]